Pathway: Fructose and mannose metabolism - Pseudomonas tussilaginis
KEGG pathway ptus00051
Organism: Pseudomonas tussilaginis (Prokaryotes > Bacteria > other Gammaproteobacteria > Pseudomonas)
Genes are placed on KEGG's reference pathway by orthology. The organism may not use every step.
Only part of this genome's gene assignments is listed here.
Class: Metabolism > Carbohydrate metabolism

[Reactions]
D-Glyceraldehyde 3-phosphate <=> Glycerone phosphate (R01015, EC 5.3.1.1). Catalysed by triosephosphate isomerase (TIM): tpiA (QC631_002870).
